Glutathione metabolism in Amphritea opalescens

Class: Sulfur metabolism. Proteins placed by automatic annotation (unreviewed entries).

Member: glutathione gamma-glutamate hydrolase (EC 3.4.19.13); gamma-glutamyltransferase (EC 2.3.2.2). Genes: ggt (EH243_17170, A0A430KM31)
  an S-substituted glutathione + H2O = an S-substituted L-cysteinylglycine + L-glutamate [RHEA:59468]
  glutathione + H2O = L-cysteinylglycine + L-glutamate [RHEA:28807]
  an N-terminal (5-L-glutamyl)-[peptide] + an alpha-amino acid = 5-L-glutamyl amino acid + an N-terminal L-alpha-aminoacyl-[peptide] [RHEA:23904]
